UDP-alpha-D-glucuronate biosynthesis in Penicillium expansum

Class: Nucleotide-sugar biosynthesis. Proteins placed by automatic annotation (unreviewed entries).

Sub-pathway: UDP-alpha-D-glucuronate from UDP-alpha-D-glucose
Step 1 of 1: UDP-glucose 6-dehydrogenase (EC 1.1.1.22). Genes: PEX2_028850 (A0A0A2JSQ7)
  UDP-alpha-D-glucose + 2 NAD(+) + H2O = UDP-alpha-D-glucuronate + 2 NADH + 3 H(+) [RHEA:23596]
